Organism: Oryza sativa Kitaake
Source: MapMan bin assignment (PLAZA 5.0)

Class I (3):
OsKitaake01g207716, OsKitaake08g230400, OsKitaake09g160200

Class II (4):
OsKitaake03g130300, OsKitaake03g419200, OsKitaake07g190700, OsKitaake10g203200

Class III (5):
OsKitaake01g473600 OsKitaake02g077300 OsKitaake02g314500 OsKitaake05g144600 OsKitaake06g210700

Class IV (2):
OsKitaake01g374900, OsKitaake03g161400

MapMan bin: Vesicle trafficking > post-Golgi trafficking > coat protein recruiting > ARF-GTPase activation
Identifier: 22.3.2.3
Parent bin: Vesicle trafficking > post-Golgi trafficking > coat protein recruiting
Child terms with annotated genes: Vesicle trafficking > post-Golgi trafficking > coat protein recruiting > ARF-GTPase activation > class I ARF-GAP protein (3); Vesicle trafficking > post-Golgi trafficking > coat protein recruiting > ARF-GTPase activation > class II ARF-GAP protein (4); Vesicle trafficking > post-Golgi trafficking > coat protein recruiting > ARF-GTPase activation > class III ARF-GAP protein (5); Vesicle trafficking > post-Golgi trafficking > coat protein recruiting > ARF-GTPase activation > class IV ARF-GAP protein (2)
